Organism: Solanum tuberosum
Source: MapMan bin assignment (Mercator4 v7, UniTato)

R-loop removal (7):
Soltu.DM.01G036250, Soltu.DM.04G015920, Soltu.DM.06G019250, Soltu.DM.06G019430, Soltu.DM.06G023760, Soltu.DM.09G021400, Soltu.DM.09G030680

Helicase *(SEN1) (1):
Soltu.DM.03G037800

MapMan bin: RNA biosynthesis > RNA polymerase II-dependent transcription > transcription termination
Identifier: 14.3.6
Parent bin: RNA biosynthesis > RNA polymerase II-dependent transcription
Child terms with annotated genes: RNA biosynthesis > RNA polymerase II-dependent transcription > transcription termination > R-loop removal (7); RNA biosynthesis > RNA polymerase II-dependent transcription > transcription termination > helicase *(SEN1) (1)
